Pathway: Pyrimidine metabolism - Rhodococcus indonesiensis
KEGG pathway rio00240
Organism: Rhodococcus indonesiensis (Prokaryotes > Bacteria > Actinomycetota > Rhodococcus)
Projected from a reference pathway through KEGG orthologs, so not all of it need apply to this organism.
Only part of this genome's gene assignments is listed here.
Class: Metabolism > Nucleotide metabolism

## Pyrimidine ribonucleotide biosynthesis, UMP => UDP/UTP,CDP/CTP (module M00052, partly present)
Step 1: UMP <=> UDP. ATP + UMP <=> ADP + UDP (R00158, EC 2.7.4.22). Catalysed by uridylate kinase: pyrH (ACM26Y_10490).
Step 2: UDP <=> UTP. ATP + UDP <=> ADP + UTP (R00156, EC 2.7.4.6). Catalysed by nucleoside-diphosphate kinase: ndk (ACM26Y_10110).
Step 3: UTP => CTP. Reaction R00571 or R00573.
Step 4: CTP <=> CDP. ATP + CDP <=> ADP + CTP (R00570, EC 2.7.4.6). Catalysed by nucleoside-diphosphate kinase: ndk.

## Further reactions
- L-Glutamine => Carbamoyl phosphate. 2 ATP + L-Glutamine + HCO3- + H2O <=> 2 ADP + Orthophosphate + L-Glutamate + Carbamoyl phosphate (R00575, EC 6.3.5.5). Catalysed by carbamoyl-phosphate synthase large subunit: carB (ACM26Y_12160); carbamoyl-phosphate synthase small subunit: carA (ACM26Y_12155).
- Orotate + 5-Phospho-alpha-D-ribose 1-diphosphate <=> Orotidine 5'-phosphate. Orotidine 5'-phosphate + Diphosphate <=> Orotate + 5-Phospho-alpha-D-ribose 1-diphosphate (R01870, EC 2.4.2.10). Catalysed by orotate phosphoribosyltransferase: pyrE (ACM26Y_19645).
- dUDP <=> dUTP. ATP + dUDP <=> ADP + dUTP (R02331, EC 2.7.4.6). Catalysed by nucleoside-diphosphate kinase: ndk.
- dTDP <=> dTTP. ATP + dTDP <=> ADP + dTTP (R02093, EC 2.7.4.6). Catalysed by nucleoside-diphosphate kinase: ndk.
- Uracil => UMP. UMP + Diphosphate <=> Uracil + 5-Phospho-alpha-D-ribose 1-diphosphate (R00966, EC 2.4.2.9). Catalysed by uracil phosphoribosyltransferase: upp (ACM26Y_16695); pyrimidine operon attenuation protein / uracil phosphoribosyltransferase: pyrR (ACM26Y_12135).
- dCDP <=> dCTP. ATP + dCDP <=> ADP + dCTP (R02326, EC 2.7.4.6). Catalysed by nucleoside-diphosphate kinase: ndk.
- 2'-Deoxy-5-hydroxymethylcytidine-5'-diphosphate => 2'-Deoxy-5-hydroxymethylcytidine-5'-triphosphate. 2'-Deoxy-5-hydroxymethylcytidine-5'-diphosphate + ATP <=> 2'-Deoxy-5-hydroxymethylcytidine-5'-triphosphate + ADP (R00139, EC 2.7.4.6). Catalysed by nucleoside-diphosphate kinase: ndk.
- dCTP => dUTP. dCTP + H2O <=> dUTP + Ammonia (R02325, EC 3.5.4.13). Catalysed by dCTP deaminase: dcd (ACM26Y_20535).
